# Protein homeostasis > autophagy > phagophore expansion > ATG12-ATG5-ATG16 conjugation system

Organism: Amborella trichopoda
Source: MapMan bin assignment (PLAZA 5.0)

Protein homeostasis > autophagy > phagophore expansion > ATG12-ATG5-ATG16 conjugation system > ubiquitin-fold protein (ATG12) (1):
ATR0598G320

Protein homeostasis > autophagy > phagophore expansion > ATG12-ATG5-ATG16 conjugation system > regulatory factor (ATG5) (1):
ATR0807G042

Protein homeostasis > autophagy > phagophore expansion > ATG12-ATG5-ATG16 conjugation system > regulatory factor (ATG16) (1):
- ATR0580G338

Protein homeostasis > autophagy > phagophore expansion > ATG12-ATG5-ATG16 conjugation system > ATG12-conjugation E2 protein (ATG10) (1):
ATR0752G208

Identifier: 19.3.3.3
Parent bin: Protein homeostasis > autophagy > phagophore expansion
Child terms with annotated genes: Protein homeostasis > autophagy > phagophore expansion > ATG12-ATG5-ATG16 conjugation system > ubiquitin-fold protein (ATG12) (1); Protein homeostasis > autophagy > phagophore expansion > ATG12-ATG5-ATG16 conjugation system > regulatory factor (ATG5) (1); Protein homeostasis > autophagy > phagophore expansion > ATG12-ATG5-ATG16 conjugation system > regulatory factor (ATG16) (1); Protein homeostasis > autophagy > phagophore expansion > ATG12-ATG5-ATG16 conjugation system > ATG12-conjugation E2 protein (ATG10) (1)
